# 3,4-Dihydroxyphenylacetaldehyde (3-hydroxyanthranilate 3,4-dioxygenase, haao-1, UniProt Q21258)

Organism: Caenorhabditis elegans
EC: 1.13.11.6
Copies in the complex: 2

## Reactions catalysed
3,4-Dihydroxyphenylacetaldehyde + NAD + Water => 3,4-Dihydroxybenzeneacetic acid + NADH + Hydrogen Ion
3-Hydroxyanthranilic acid + Oxygen => 2-Amino-3-carboxymuconic acid semialdehyde

## Function
Catalyzes the oxidative ring opening of 3-hydroxyanthranilate to 2-amino-3-carboxymuconate semialdehyde, which spontaneously cyclizes to quinolinate.